Regulon: evm_27.TU.AmTr_v1.0_scaffold00185.21 targets (part 9 of 14)
Species: Amborella trichopoda
Database: PlantRegMap
Method: promoter scan with the factor's binding motif, no further support

Genes with the motif in their promoter, continued:
evm_27.TU.AmTr_v1.0_scaffold00029.317 evm_27.TU.AmTr_v1.0_scaffold00022.396 evm_27.TU.AmTr_v1.0_scaffold00066.55 evm_27.TU.AmTr_v1.0_scaffold00149.83 evm_27.TU.AmTr_v1.0_scaffold00004.82 evm_27.TU.AmTr_v1.0_scaffold00001.416 evm_27.TU.AmTr_v1.0_scaffold00099.95 evm_27.TU.AmTr_v1.0_scaffold00033.149 evm_27.TU.AmTr_v1.0_scaffold00190.4 evm_27.TU.AmTr_v1.0_scaffold00171.55 evm_27.TU.AmTr_v1.0_scaffold00044.11 evm_27.TU.AmTr_v1.0_scaffold00023.184 evm_27.TU.AmTr_v1.0_scaffold00103.20 evm_27.TU.AmTr_v1.0_scaffold00366.1 evm_27.TU.AmTr_v1.0_scaffold00061.42 evm_27.TU.AmTr_v1.0_scaffold00059.218 evm_27.TU.AmTr_v1.0_scaffold00099.149 evm_27.TU.AmTr_v1.0_scaffold00040.1 evm_27.TU.AmTr_v1.0_scaffold00040.39 evm_27.TU.AmTr_v1.0_scaffold00054.62 evm_27.TU.AmTr_v1.0_scaffold00045.33 evm_27.TU.AmTr_v1.0_scaffold00017.12 evm_27.TU.AmTr_v1.0_scaffold00072.26 evm_27.TU.AmTr_v1.0_scaffold00115.23 evm_27.TU.AmTr_v1.0_scaffold00088.36
evm_27.TU.AmTr_v1.0_scaffold01234.1 evm_27.TU.AmTr_v1.0_scaffold00005.168 evm_27.TU.AmTr_v1.0_scaffold00197.18 evm_27.TU.AmTr_v1.0_scaffold00146.52 evm_27.TU.AmTr_v1.0_scaffold00057.220 evm_27.TU.AmTr_v1.0_scaffold00162.37 evm_27.TU.AmTr_v1.0_scaffold00041.51 evm_27.TU.AmTr_v1.0_scaffold00105.61 evm_27.TU.AmTr_v1.0_scaffold00038.65 evm_27.TU.AmTr_v1.0_scaffold00023.109 evm_27.TU.AmTr_v1.0_scaffold00003.379 evm_27.TU.AmTr_v1.0_scaffold00010.439 evm_27.TU.AmTr_v1.0_scaffold00030.177 evm_27.TU.AmTr_v1.0_scaffold00028.54 evm_27.TU.AmTr_v1.0_scaffold00030.195 evm_27.TU.AmTr_v1.0_scaffold00006.140 evm_27.TU.AmTr_v1.0_scaffold00010.457 evm_27.TU.AmTr_v1.0_scaffold00041.18 evm_27.TU.AmTr_v1.0_scaffold00024.92 evm_27.TU.AmTr_v1.0_scaffold00079.44 evm_27.TU.AmTr_v1.0_scaffold00045.43 evm_27.TU.AmTr_v1.0_scaffold00013.68 evm_27.TU.AmTr_v1.0_scaffold00066.267 evm_27.TU.AmTr_v1.0_scaffold00046.63 evm_27.TU.AmTr_v1.0_scaffold00055.39
evm_27.TU.AmTr_v1.0_scaffold00004.186 evm_27.TU.AmTr_v1.0_scaffold00070.115 evm_27.TU.AmTr_v1.0_scaffold00029.148 evm_27.TU.AmTr_v1.0_scaffold00067.64 evm_27.TU.AmTr_v1.0_scaffold00018.165 evm_27.TU.AmTr_v1.0_scaffold00109.94 evm_27.TU.AmTr_v1.0_scaffold00018.6 evm_27.TU.AmTr_v1.0_scaffold00011.110 evm_27.TU.AmTr_v1.0_scaffold00032.66 evm_27.TU.AmTr_v1.0_scaffold00067.227 evm_27.TU.AmTr_v1.0_scaffold00006.149 evm_27.TU.AmTr_v1.0_scaffold00111.80 evm_27.TU.AmTr_v1.0_scaffold00038.2 evm_27.TU.AmTr_v1.0_scaffold00060.15 evm_27.TU.AmTr_v1.0_scaffold00106.46 evm_27.TU.AmTr_v1.0_scaffold00086.56 evm_27.TU.AmTr_v1.0_scaffold00056.60 evm_27.TU.AmTr_v1.0_scaffold00120.3 evm_27.TU.AmTr_v1.0_scaffold00024.120 evm_27.TU.AmTr_v1.0_scaffold00045.24 evm_27.TU.AmTr_v1.0_scaffold00018.19 evm_27.TU.AmTr_v1.0_scaffold00121.18 evm_27.TU.AmTr_v1.0_scaffold00056.113 evm_27.TU.AmTr_v1.0_scaffold00022.164 evm_27.TU.AmTr_v1.0_scaffold00111.33
evm_27.TU.AmTr_v1.0_scaffold00078.8 evm_27.TU.AmTr_v1.0_scaffold00061.191 evm_27.TU.AmTr_v1.0_scaffold00079.88 evm_27.TU.AmTr_v1.0_scaffold00005.3 evm_27.TU.AmTr_v1.0_scaffold00079.83 evm_27.TU.AmTr_v1.0_scaffold00006.263 evm_27.TU.AmTr_v1.0_scaffold00002.168 evm_27.TU.AmTr_v1.0_scaffold00088.80 evm_27.TU.AmTr_v1.0_scaffold00100.65 evm_27.TU.AmTr_v1.0_scaffold00126.36 evm_27.TU.AmTr_v1.0_scaffold00022.97 evm_27.TU.AmTr_v1.0_scaffold00145.1 evm_27.TU.AmTr_v1.0_scaffold00183.16 evm_27.TU.AmTr_v1.0_scaffold00066.195 evm_27.TU.AmTr_v1.0_scaffold00080.9 evm_27.TU.AmTr_v1.0_scaffold00088.157 evm_27.TU.AmTr_v1.0_scaffold00079.127 evm_27.TU.AmTr_v1.0_scaffold00039.65 evm_27.TU.AmTr_v1.0_scaffold00019.17 evm_27.TU.AmTr_v1.0_scaffold00021.13 evm_27.TU.AmTr_v1.0_scaffold00095.137 evm_27.TU.AmTr_v1.0_scaffold00106.61 evm_27.TU.AmTr_v1.0_scaffold00034.97 evm_27.TU.AmTr_v1.0_scaffold00152.23 evm_27.TU.AmTr_v1.0_scaffold00021.251
evm_27.TU.AmTr_v1.0_scaffold00146.57 evm_27.TU.AmTr_v1.0_scaffold00024.319 evm_27.TU.AmTr_v1.0_scaffold00039.145 evm_27.TU.AmTr_v1.0_scaffold00027.92 evm_27.TU.AmTr_v1.0_scaffold00059.242 evm_27.TU.AmTr_v1.0_scaffold00052.42 evm_27.TU.AmTr_v1.0_scaffold00077.150 evm_27.TU.AmTr_v1.0_scaffold00119.101 evm_27.TU.AmTr_v1.0_scaffold00010.95 evm_27.TU.AmTr_v1.0_scaffold00091.4 evm_27.TU.AmTr_v1.0_scaffold00023.155 evm_27.TU.AmTr_v1.0_scaffold00040.183 evm_27.TU.AmTr_v1.0_scaffold00039.93 evm_27.TU.AmTr_v1.0_scaffold00083.49 evm_27.TU.AmTr_v1.0_scaffold00057.218 evm_27.TU.AmTr_v1.0_scaffold00067.150 evm_27.TU.AmTr_v1.0_scaffold00095.19 evm_27.TU.AmTr_v1.0_scaffold00024.67 evm_27.TU.AmTr_v1.0_scaffold00064.15 evm_27.TU.AmTr_v1.0_scaffold00084.31 evm_27.TU.AmTr_v1.0_scaffold00153.28 evm_27.TU.AmTr_v1.0_scaffold00021.68 evm_27.TU.AmTr_v1.0_scaffold00019.363 evm_27.TU.AmTr_v1.0_scaffold00328.3 evm_27.TU.AmTr_v1.0_scaffold00003.255
evm_27.TU.AmTr_v1.0_scaffold00018.58 evm_27.TU.AmTr_v1.0_scaffold00038.120 evm_27.TU.AmTr_v1.0_scaffold00002.666 evm_27.TU.AmTr_v1.0_scaffold00058.202 evm_27.TU.AmTr_v1.0_scaffold00075.17 evm_27.TU.AmTr_v1.0_scaffold00156.14 evm_27.TU.AmTr_v1.0_scaffold00002.207 evm_27.TU.AmTr_v1.0_scaffold00022.50 evm_27.TU.AmTr_v1.0_scaffold00028.74 evm_27.TU.AmTr_v1.0_scaffold00130.73 evm_27.TU.AmTr_v1.0_scaffold00025.8 evm_27.TU.AmTr_v1.0_scaffold00029.414 evm_27.TU.AmTr_v1.0_scaffold00014.14 evm_27.TU.AmTr_v1.0_scaffold00019.348 evm_27.TU.AmTr_v1.0_scaffold00209.7 evm_27.TU.AmTr_v1.0_scaffold00070.126 evm_27.TU.AmTr_v1.0_scaffold00056.212 evm_27.TU.AmTr_v1.0_scaffold00049.283 evm_27.TU.AmTr_v1.0_scaffold00146.40 evm_27.TU.AmTr_v1.0_scaffold00065.194 evm_27.TU.AmTr_v1.0_scaffold00006.241 evm_27.TU.AmTr_v1.0_scaffold00135.50 evm_27.TU.AmTr_v1.0_scaffold00055.144 evm_27.TU.AmTr_v1.0_scaffold00069.53 evm_27.TU.AmTr_v1.0_scaffold00099.68
evm_27.TU.AmTr_v1.0_scaffold00119.5 evm_27.TU.AmTr_v1.0_scaffold00008.147 evm_27.TU.AmTr_v1.0_scaffold00006.202 evm_27.TU.AmTr_v1.0_scaffold00040.60 evm_27.TU.AmTr_v1.0_scaffold00013.70 evm_27.TU.AmTr_v1.0_scaffold00167.10 evm_27.TU.AmTr_v1.0_scaffold00010.190 evm_27.TU.AmTr_v1.0_scaffold00040.96 evm_27.TU.AmTr_v1.0_scaffold00025.76 evm_27.TU.AmTr_v1.0_scaffold00006.39 evm_27.TU.AmTr_v1.0_scaffold00014.136 evm_27.TU.AmTr_v1.0_scaffold00095.108 evm_27.TU.AmTr_v1.0_scaffold00059.117 evm_27.TU.AmTr_v1.0_scaffold00111.2 evm_27.TU.AmTr_v1.0_scaffold00105.74 evm_27.TU.AmTr_v1.0_scaffold00009.166 evm_27.TU.AmTr_v1.0_scaffold00122.36 evm_27.TU.AmTr_v1.0_scaffold00009.392 evm_27.TU.AmTr_v1.0_scaffold00025.401 evm_27.TU.AmTr_v1.0_scaffold00029.436 evm_27.TU.AmTr_v1.0_scaffold00002.35 evm_27.TU.AmTr_v1.0_scaffold00018.146 evm_27.TU.AmTr_v1.0_scaffold00002.444 evm_27.TU.AmTr_v1.0_scaffold01723.1 evm_27.TU.AmTr_v1.0_scaffold00003.11
evm_27.TU.AmTr_v1.0_scaffold00009.173 evm_27.TU.AmTr_v1.0_scaffold00002.418 evm_27.TU.AmTr_v1.0_scaffold00010.461 evm_27.TU.AmTr_v1.0_scaffold00024.207 evm_27.TU.AmTr_v1.0_scaffold00850.1 evm_27.TU.AmTr_v1.0_scaffold00076.76 evm_27.TU.AmTr_v1.0_scaffold00131.79 evm_27.TU.AmTr_v1.0_scaffold00067.116 evm_27.TU.AmTr_v1.0_scaffold00049.273 evm_27.TU.AmTr_v1.0_scaffold00051.41 evm_27.TU.AmTr_v1.0_scaffold00038.235 evm_27.TU.AmTr_v1.0_scaffold00056.81 evm_27.TU.AmTr_v1.0_scaffold00052.82 evm_27.TU.AmTr_v1.0_scaffold00002.29 evm_27.TU.AmTr_v1.0_scaffold00030.197 evm_27.TU.AmTr_v1.0_scaffold00061.41 evm_27.TU.AmTr_v1.0_scaffold00010.534 evm_27.TU.AmTr_v1.0_scaffold00114.34 evm_27.TU.AmTr_v1.0_scaffold00154.52 evm_27.TU.AmTr_v1.0_scaffold00022.51 evm_27.TU.AmTr_v1.0_scaffold00133.18 evm_27.TU.AmTr_v1.0_scaffold00006.233 evm_27.TU.AmTr_v1.0_scaffold00002.390 evm_27.TU.AmTr_v1.0_scaffold00109.42 evm_27.TU.AmTr_v1.0_scaffold00022.382
evm_27.TU.AmTr_v1.0_scaffold00185.15 evm_27.TU.AmTr_v1.0_scaffold00067.228 evm_27.TU.AmTr_v1.0_scaffold00044.8 evm_27.TU.AmTr_v1.0_scaffold00005.187 evm_27.TU.AmTr_v1.0_scaffold00030.60 evm_27.TU.AmTr_v1.0_scaffold00019.183 evm_27.TU.AmTr_v1.0_scaffold00099.8 evm_27.TU.AmTr_v1.0_scaffold00017.261 evm_27.TU.AmTr_v1.0_scaffold00059.68 evm_27.TU.AmTr_v1.0_scaffold00045.252 evm_27.TU.AmTr_v1.0_scaffold00077.133 evm_27.TU.AmTr_v1.0_scaffold00059.96 evm_27.TU.AmTr_v1.0_scaffold00030.202 evm_27.TU.AmTr_v1.0_scaffold00012.271 evm_27.TU.AmTr_v1.0_scaffold00059.53 evm_27.TU.AmTr_v1.0_scaffold00066.208 evm_27.TU.AmTr_v1.0_scaffold00032.10 evm_27.TU.AmTr_v1.0_scaffold00005.227 evm_27.TU.AmTr_v1.0_scaffold00059.222 evm_27.TU.AmTr_v1.0_scaffold00034.76 evm_27.TU.AmTr_v1.0_scaffold00057.263 evm_27.TU.AmTr_v1.0_scaffold00174.11 evm_27.TU.AmTr_v1.0_scaffold00010.521 evm_27.TU.AmTr_v1.0_scaffold00041.35 evm_27.TU.AmTr_v1.0_scaffold00058.66
evm_27.TU.AmTr_v1.0_scaffold00109.155 evm_27.TU.AmTr_v1.0_scaffold00090.56 evm_27.TU.AmTr_v1.0_scaffold00003.416 evm_27.TU.AmTr_v1.0_scaffold00074.69 evm_27.TU.AmTr_v1.0_scaffold00025.91 evm_27.TU.AmTr_v1.0_scaffold00027.44 evm_27.TU.AmTr_v1.0_scaffold00075.25 evm_27.TU.AmTr_v1.0_scaffold00033.159 evm_27.TU.AmTr_v1.0_scaffold00011.59 evm_27.TU.AmTr_v1.0_scaffold00054.79 evm_27.TU.AmTr_v1.0_scaffold00049.219 evm_27.TU.AmTr_v1.0_scaffold00085.56 evm_27.TU.AmTr_v1.0_scaffold00101.107 evm_27.TU.AmTr_v1.0_scaffold00141.27 evm_27.TU.AmTr_v1.0_scaffold00101.31 evm_27.TU.AmTr_v1.0_scaffold00045.130 evm_27.TU.AmTr_v1.0_scaffold00068.82 evm_27.TU.AmTr_v1.0_scaffold00033.188 evm_27.TU.AmTr_v1.0_scaffold00012.332 evm_27.TU.AmTr_v1.0_scaffold00006.134 evm_27.TU.AmTr_v1.0_scaffold00033.242 evm_27.TU.AmTr_v1.0_scaffold00105.6 evm_27.TU.AmTr_v1.0_scaffold00137.63 evm_27.TU.AmTr_v1.0_scaffold00053.15 evm_27.TU.AmTr_v1.0_scaffold00018.79
evm_27.TU.AmTr_v1.0_scaffold00013.253 evm_27.TU.AmTr_v1.0_scaffold00018.63 evm_27.TU.AmTr_v1.0_scaffold00008.115 evm_27.TU.AmTr_v1.0_scaffold00066.9 evm_27.TU.AmTr_v1.0_scaffold00044.28 evm_27.TU.AmTr_v1.0_scaffold00055.32 evm_27.TU.AmTr_v1.0_scaffold00054.42 evm_27.TU.AmTr_v1.0_scaffold00186.6 evm_27.TU.AmTr_v1.0_scaffold01296.1 evm_27.TU.AmTr_v1.0_scaffold00012.1 evm_27.TU.AmTr_v1.0_scaffold00119.29 evm_27.TU.AmTr_v1.0_scaffold00184.25 evm_27.TU.AmTr_v1.0_scaffold00017.41 evm_27.TU.AmTr_v1.0_scaffold00131.56 evm_27.TU.AmTr_v1.0_scaffold00058.22 evm_27.TU.AmTr_v1.0_scaffold00038.154 evm_27.TU.AmTr_v1.0_scaffold00040.191 evm_27.TU.AmTr_v1.0_scaffold00092.19 evm_27.TU.AmTr_v1.0_scaffold00138.14 evm_27.TU.AmTr_v1.0_scaffold00066.127 evm_27.TU.AmTr_v1.0_scaffold00002.588 evm_27.TU.AmTr_v1.0_scaffold00048.37 evm_27.TU.AmTr_v1.0_scaffold00033.198 evm_27.TU.AmTr_v1.0_scaffold00104.34 evm_27.TU.AmTr_v1.0_scaffold00082.20
evm_27.TU.AmTr_v1.0_scaffold00055.95 evm_27.TU.AmTr_v1.0_scaffold00010.14 evm_27.TU.AmTr_v1.0_scaffold00110.47 evm_27.TU.AmTr_v1.0_scaffold00026.89 evm_27.TU.AmTr_v1.0_scaffold00129.8 evm_27.TU.AmTr_v1.0_scaffold00025.356 evm_27.TU.AmTr_v1.0_scaffold00016.116 evm_27.TU.AmTr_v1.0_scaffold00146.53 evm_27.TU.AmTr_v1.0_scaffold00005.161 evm_27.TU.AmTr_v1.0_scaffold00002.306 evm_27.TU.AmTr_v1.0_scaffold00071.77 evm_27.TU.AmTr_v1.0_scaffold00002.269 evm_27.TU.AmTr_v1.0_scaffold00033.30 evm_27.TU.AmTr_v1.0_scaffold00001.388 evm_27.TU.AmTr_v1.0_scaffold00028.1 evm_27.TU.AmTr_v1.0_scaffold00033.22 evm_27.TU.AmTr_v1.0_scaffold00068.49 evm_27.TU.AmTr_v1.0_scaffold00008.36 evm_27.TU.AmTr_v1.0_scaffold00153.13 evm_27.TU.AmTr_v1.0_scaffold00001.265 evm_27.TU.AmTr_v1.0_scaffold00016.331 evm_27.TU.AmTr_v1.0_scaffold00148.11 evm_27.TU.AmTr_v1.0_scaffold00029.301 evm_27.TU.AmTr_v1.0_scaffold00043.45 evm_27.TU.AmTr_v1.0_scaffold00065.122
evm_27.TU.AmTr_v1.0_scaffold00157.48 evm_27.TU.AmTr_v1.0_scaffold00045.109 evm_27.TU.AmTr_v1.0_scaffold05553.1 evm_27.TU.AmTr_v1.0_scaffold00067.154 evm_27.TU.AmTr_v1.0_scaffold00095.152 evm_27.TU.AmTr_v1.0_scaffold00022.80 evm_27.TU.AmTr_v1.0_scaffold00016.128 evm_27.TU.AmTr_v1.0_scaffold00256.1 evm_27.TU.AmTr_v1.0_scaffold00148.13 evm_27.TU.AmTr_v1.0_scaffold00016.8 evm_27.TU.AmTr_v1.0_scaffold00001.320 evm_27.TU.AmTr_v1.0_scaffold00078.37 evm_27.TU.AmTr_v1.0_scaffold00095.146 evm_27.TU.AmTr_v1.0_scaffold00057.67 evm_27.TU.AmTr_v1.0_scaffold00042.71 evm_27.TU.AmTr_v1.0_scaffold00031.44 evm_27.TU.AmTr_v1.0_scaffold00002.492 evm_27.TU.AmTr_v1.0_scaffold00107.17 evm_27.TU.AmTr_v1.0_scaffold00040.282 evm_27.TU.AmTr_v1.0_scaffold00349.3 evm_27.TU.AmTr_v1.0_scaffold00101.39 evm_27.TU.AmTr_v1.0_scaffold00155.52 evm_27.TU.AmTr_v1.0_scaffold00023.183 evm_27.TU.AmTr_v1.0_scaffold00007.276 evm_27.TU.AmTr_v1.0_scaffold00011.92
evm_27.TU.AmTr_v1.0_scaffold00040.278 evm_27.TU.AmTr_v1.0_scaffold00034.93 evm_27.TU.AmTr_v1.0_scaffold00183.27 evm_27.TU.AmTr_v1.0_scaffold00002.509 evm_27.TU.AmTr_v1.0_scaffold00146.22 evm_27.TU.AmTr_v1.0_scaffold00016.76 evm_27.TU.AmTr_v1.0_scaffold00026.83 evm_27.TU.AmTr_v1.0_scaffold00014.139 evm_27.TU.AmTr_v1.0_scaffold00049.221 evm_27.TU.AmTr_v1.0_scaffold00027.89 evm_27.TU.AmTr_v1.0_scaffold00059.37 evm_27.TU.AmTr_v1.0_scaffold00045.169 evm_27.TU.AmTr_v1.0_scaffold00226.5 evm_27.TU.AmTr_v1.0_scaffold00148.4 evm_27.TU.AmTr_v1.0_scaffold00021.102 evm_27.TU.AmTr_v1.0_scaffold00025.144 evm_27.TU.AmTr_v1.0_scaffold00154.58 evm_27.TU.AmTr_v1.0_scaffold00108.8 evm_27.TU.AmTr_v1.0_scaffold00140.2 evm_27.TU.AmTr_v1.0_scaffold02018.1 evm_27.TU.AmTr_v1.0_scaffold00154.45 evm_27.TU.AmTr_v1.0_scaffold00082.19 evm_27.TU.AmTr_v1.0_scaffold00030.86 evm_27.TU.AmTr_v1.0_scaffold00037.91 evm_27.TU.AmTr_v1.0_scaffold00016.136
evm_27.TU.AmTr_v1.0_scaffold00006.125 evm_27.TU.AmTr_v1.0_scaffold00159.25 evm_27.TU.AmTr_v1.0_scaffold00050.12 evm_27.TU.AmTr_v1.0_scaffold00178.5 evm_27.TU.AmTr_v1.0_scaffold00066.99 evm_27.TU.AmTr_v1.0_scaffold00013.282 evm_27.TU.AmTr_v1.0_scaffold00667.1 evm_27.TU.AmTr_v1.0_scaffold00065.162 evm_27.TU.AmTr_v1.0_scaffold00059.189 evm_27.TU.AmTr_v1.0_scaffold00041.273 evm_27.TU.AmTr_v1.0_scaffold00034.104 evm_27.TU.AmTr_v1.0_scaffold00046.38 evm_27.TU.AmTr_v1.0_scaffold00075.30 evm_27.TU.AmTr_v1.0_scaffold00023.3 evm_27.TU.AmTr_v1.0_scaffold00016.217 evm_27.TU.AmTr_v1.0_scaffold00033.164 evm_27.TU.AmTr_v1.0_scaffold00022.386 evm_27.TU.AmTr_v1.0_scaffold00059.87 evm_27.TU.AmTr_v1.0_scaffold00129.5 evm_27.TU.AmTr_v1.0_scaffold00020.95 evm_27.TU.AmTr_v1.0_scaffold00040.131 evm_27.TU.AmTr_v1.0_scaffold00049.15 evm_27.TU.AmTr_v1.0_scaffold00071.9 evm_27.TU.AmTr_v1.0_scaffold00003.16 evm_27.TU.AmTr_v1.0_scaffold00031.99
evm_27.TU.AmTr_v1.0_scaffold00016.225 evm_27.TU.AmTr_v1.0_scaffold00055.79 evm_27.TU.AmTr_v1.0_scaffold00271.1 evm_27.TU.AmTr_v1.0_scaffold00032.25 evm_27.TU.AmTr_v1.0_scaffold00098.19 evm_27.TU.AmTr_v1.0_scaffold00176.17 evm_27.TU.AmTr_v1.0_scaffold00071.196 evm_27.TU.AmTr_v1.0_scaffold00032.38 evm_27.TU.AmTr_v1.0_scaffold00074.22 evm_27.TU.AmTr_v1.0_scaffold00032.71 evm_27.TU.AmTr_v1.0_scaffold00064.44 evm_27.TU.AmTr_v1.0_scaffold00093.42 evm_27.TU.AmTr_v1.0_scaffold00095.120 evm_27.TU.AmTr_v1.0_scaffold00124.8 evm_27.TU.AmTr_v1.0_scaffold00024.142 evm_27.TU.AmTr_v1.0_scaffold00069.175 evm_27.TU.AmTr_v1.0_scaffold00001.164 evm_27.TU.AmTr_v1.0_scaffold00022.47 evm_27.TU.AmTr_v1.0_scaffold00005.223 evm_27.TU.AmTr_v1.0_scaffold00046.79 evm_27.TU.AmTr_v1.0_scaffold00061.79 evm_27.TU.AmTr_v1.0_scaffold00031.16 evm_27.TU.AmTr_v1.0_scaffold00019.283 evm_27.TU.AmTr_v1.0_scaffold00014.20 evm_27.TU.AmTr_v1.0_scaffold00053.155
evm_27.TU.AmTr_v1.0_scaffold00042.61 evm_27.TU.AmTr_v1.0_scaffold00088.55 evm_27.TU.AmTr_v1.0_scaffold00096.51 evm_27.TU.AmTr_v1.0_scaffold00161.25 evm_27.TU.AmTr_v1.0_scaffold00095.86 evm_27.TU.AmTr_v1.0_scaffold00180.12 evm_27.TU.AmTr_v1.0_scaffold00089.55 evm_27.TU.AmTr_v1.0_scaffold00046.82 evm_27.TU.AmTr_v1.0_scaffold00026.33 evm_27.TU.AmTr_v1.0_scaffold00041.153 evm_27.TU.AmTr_v1.0_scaffold00040.267 evm_27.TU.AmTr_v1.0_scaffold01680.2 evm_27.TU.AmTr_v1.0_scaffold00057.56 evm_27.TU.AmTr_v1.0_scaffold00085.45 evm_27.TU.AmTr_v1.0_scaffold00049.216 evm_27.TU.AmTr_v1.0_scaffold00040.177 evm_27.TU.AmTr_v1.0_scaffold00165.47 evm_27.TU.AmTr_v1.0_scaffold00041.181 evm_27.TU.AmTr_v1.0_scaffold00047.85 evm_27.TU.AmTr_v1.0_scaffold00210.3 evm_27.TU.AmTr_v1.0_scaffold00056.10 evm_27.TU.AmTr_v1.0_scaffold00090.74 evm_27.TU.AmTr_v1.0_scaffold00001.181 evm_27.TU.AmTr_v1.0_scaffold00092.75 evm_27.TU.AmTr_v1.0_scaffold00021.270
evm_27.TU.AmTr_v1.0_scaffold00029.270 evm_27.TU.AmTr_v1.0_scaffold00029.252 evm_27.TU.AmTr_v1.0_scaffold00025.190 evm_27.TU.AmTr_v1.0_scaffold00046.26 evm_27.TU.AmTr_v1.0_scaffold00078.38 evm_27.TU.AmTr_v1.0_scaffold00086.20 evm_27.TU.AmTr_v1.0_scaffold00013.218 evm_27.TU.AmTr_v1.0_scaffold00045.345 evm_27.TU.AmTr_v1.0_scaffold00012.173 evm_27.TU.AmTr_v1.0_scaffold00086.27 evm_27.TU.AmTr_v1.0_scaffold02144.1 evm_27.TU.AmTr_v1.0_scaffold00024.231 evm_27.TU.AmTr_v1.0_scaffold00064.45 evm_27.TU.AmTr_v1.0_scaffold00013.217 evm_27.TU.AmTr_v1.0_scaffold03307.1 evm_27.TU.AmTr_v1.0_scaffold00071.188 evm_27.TU.AmTr_v1.0_scaffold00051.68 evm_27.TU.AmTr_v1.0_scaffold00006.103 evm_27.TU.AmTr_v1.0_scaffold00102.49 evm_27.TU.AmTr_v1.0_scaffold00020.15 evm_27.TU.AmTr_v1.0_scaffold00006.223 evm_27.TU.AmTr_v1.0_scaffold00068.38 evm_27.TU.AmTr_v1.0_scaffold00022.376 evm_27.TU.AmTr_v1.0_scaffold00023.242 evm_27.TU.AmTr_v1.0_scaffold00001.244
evm_27.TU.AmTr_v1.0_scaffold00009.348 evm_27.TU.AmTr_v1.0_scaffold00099.132 evm_27.TU.AmTr_v1.0_scaffold00090.67 evm_27.TU.AmTr_v1.0_scaffold00056.132 evm_27.TU.AmTr_v1.0_scaffold00168.14 evm_27.TU.AmTr_v1.0_scaffold00077.181 evm_27.TU.AmTr_v1.0_scaffold00067.43 evm_27.TU.AmTr_v1.0_scaffold00109.157 evm_27.TU.AmTr_v1.0_scaffold00029.220 evm_27.TU.AmTr_v1.0_scaffold00029.254 evm_27.TU.AmTr_v1.0_scaffold00065.107 evm_27.TU.AmTr_v1.0_scaffold00025.393 evm_27.TU.AmTr_v1.0_scaffold03514.1 evm_27.TU.AmTr_v1.0_scaffold00493.1 evm_27.TU.AmTr_v1.0_scaffold00113.25 evm_27.TU.AmTr_v1.0_scaffold00002.566 evm_27.TU.AmTr_v1.0_scaffold00044.249 evm_27.TU.AmTr_v1.0_scaffold00040.184 evm_27.TU.AmTr_v1.0_scaffold00043.19 evm_27.TU.AmTr_v1.0_scaffold00032.112 evm_27.TU.AmTr_v1.0_scaffold00105.10 evm_27.TU.AmTr_v1.0_scaffold00024.158 evm_27.TU.AmTr_v1.0_scaffold00053.173 evm_27.TU.AmTr_v1.0_scaffold00152.3 evm_27.TU.AmTr_v1.0_scaffold00062.100
evm_27.TU.AmTr_v1.0_scaffold00012.292 evm_27.TU.AmTr_v1.0_scaffold00157.36 evm_27.TU.AmTr_v1.0_scaffold00068.131 evm_27.TU.AmTr_v1.0_scaffold00007.142 evm_27.TU.AmTr_v1.0_scaffold00149.26 evm_27.TU.AmTr_v1.0_scaffold02547.1 evm_27.TU.AmTr_v1.0_scaffold00021.159 evm_27.TU.AmTr_v1.0_scaffold00071.84 evm_27.TU.AmTr_v1.0_scaffold00065.175 evm_27.TU.AmTr_v1.0_scaffold00029.86 evm_27.TU.AmTr_v1.0_scaffold00013.269 evm_27.TU.AmTr_v1.0_scaffold01507.1 evm_27.TU.AmTr_v1.0_scaffold00058.205 evm_27.TU.AmTr_v1.0_scaffold00043.52 evm_27.TU.AmTr_v1.0_scaffold00019.126 evm_27.TU.AmTr_v1.0_scaffold00023.164 evm_27.TU.AmTr_v1.0_scaffold00119.67 evm_27.TU.AmTr_v1.0_scaffold00127.13 evm_27.TU.AmTr_v1.0_scaffold00008.240 evm_27.TU.AmTr_v1.0_scaffold00193.8 evm_27.TU.AmTr_v1.0_scaffold00022.261 evm_27.TU.AmTr_v1.0_scaffold00003.440 evm_27.TU.AmTr_v1.0_scaffold00005.253 evm_27.TU.AmTr_v1.0_scaffold00007.189 evm_27.TU.AmTr_v1.0_scaffold00024.131
evm_27.TU.AmTr_v1.0_scaffold00049.111 evm_27.TU.AmTr_v1.0_scaffold00002.334 evm_27.TU.AmTr_v1.0_scaffold00001.403 evm_27.TU.AmTr_v1.0_scaffold00182.20 evm_27.TU.AmTr_v1.0_scaffold00005.91 evm_27.TU.AmTr_v1.0_scaffold00174.27 evm_27.TU.AmTr_v1.0_scaffold00041.191 evm_27.TU.AmTr_v1.0_scaffold00028.64 evm_27.TU.AmTr_v1.0_scaffold00060.42 evm_27.TU.AmTr_v1.0_scaffold00106.43 evm_27.TU.AmTr_v1.0_scaffold00092.81 evm_27.TU.AmTr_v1.0_scaffold00012.298 evm_27.TU.AmTr_v1.0_scaffold00050.34 evm_27.TU.AmTr_v1.0_scaffold00003.409 evm_27.TU.AmTr_v1.0_scaffold00013.121 evm_27.TU.AmTr_v1.0_scaffold00002.315 evm_27.TU.AmTr_v1.0_scaffold00032.47 evm_27.TU.AmTr_v1.0_scaffold00016.237 evm_27.TU.AmTr_v1.0_scaffold00034.136 evm_27.TU.AmTr_v1.0_scaffold00019.210 evm_27.TU.AmTr_v1.0_scaffold00008.204 evm_27.TU.AmTr_v1.0_scaffold00022.107 evm_27.TU.AmTr_v1.0_scaffold00012.316 evm_27.TU.AmTr_v1.0_scaffold00002.504 evm_27.TU.AmTr_v1.0_scaffold00033.186
evm_27.TU.AmTr_v1.0_scaffold00019.73 evm_27.TU.AmTr_v1.0_scaffold00024.342 evm_27.TU.AmTr_v1.0_scaffold00135.57 evm_27.TU.AmTr_v1.0_scaffold00005.190 evm_27.TU.AmTr_v1.0_scaffold00029.386 evm_27.TU.AmTr_v1.0_scaffold00023.189 evm_27.TU.AmTr_v1.0_scaffold00156.25 evm_27.TU.AmTr_v1.0_scaffold00085.36 evm_27.TU.AmTr_v1.0_scaffold00033.44 evm_27.TU.AmTr_v1.0_scaffold00019.411 evm_27.TU.AmTr_v1.0_scaffold00181.9 evm_27.TU.AmTr_v1.0_scaffold00087.9 evm_27.TU.AmTr_v1.0_scaffold00391.1 evm_27.TU.AmTr_v1.0_scaffold00045.196 evm_27.TU.AmTr_v1.0_scaffold00066.72 evm_27.TU.AmTr_v1.0_scaffold00017.232 evm_27.TU.AmTr_v1.0_scaffold00024.341 evm_27.TU.AmTr_v1.0_scaffold00058.57 evm_27.TU.AmTr_v1.0_scaffold00045.96 evm_27.TU.AmTr_v1.0_scaffold00060.163 evm_27.TU.AmTr_v1.0_scaffold00025.153 evm_27.TU.AmTr_v1.0_scaffold00122.66 evm_27.TU.AmTr_v1.0_scaffold00049.168 evm_27.TU.AmTr_v1.0_scaffold00012.236 evm_27.TU.AmTr_v1.0_scaffold00088.109
evm_27.TU.AmTr_v1.0_scaffold00030.173 evm_27.TU.AmTr_v1.0_scaffold00019.433 evm_27.TU.AmTr_v1.0_scaffold00182.7 evm_27.TU.AmTr_v1.0_scaffold00111.111 evm_27.TU.AmTr_v1.0_scaffold00003.128 evm_27.TU.AmTr_v1.0_scaffold00091.8 evm_27.TU.AmTr_v1.0_scaffold00009.110 evm_27.TU.AmTr_v1.0_scaffold00009.196 evm_27.TU.AmTr_v1.0_scaffold00016.313 evm_27.TU.AmTr_v1.0_scaffold00019.81 evm_27.TU.AmTr_v1.0_scaffold00055.153 evm_27.TU.AmTr_v1.0_scaffold00080.36 evm_27.TU.AmTr_v1.0_scaffold00059.245 evm_27.TU.AmTr_v1.0_scaffold00010.374 evm_27.TU.AmTr_v1.0_scaffold00002.14 evm_27.TU.AmTr_v1.0_scaffold00025.108 evm_27.TU.AmTr_v1.0_scaffold00062.212 evm_27.TU.AmTr_v1.0_scaffold00030.145 evm_27.TU.AmTr_v1.0_scaffold00099.44 evm_27.TU.AmTr_v1.0_scaffold00066.111 evm_27.TU.AmTr_v1.0_scaffold00054.16 evm_27.TU.AmTr_v1.0_scaffold00033.58 evm_27.TU.AmTr_v1.0_scaffold00067.13 evm_27.TU.AmTr_v1.0_scaffold00065.178 evm_27.TU.AmTr_v1.0_scaffold00203.16
evm_27.TU.AmTr_v1.0_scaffold00057.107 evm_27.TU.AmTr_v1.0_scaffold00030.216 evm_27.TU.AmTr_v1.0_scaffold00008.134 evm_27.TU.AmTr_v1.0_scaffold00061.261 evm_27.TU.AmTr_v1.0_scaffold00023.85 evm_27.TU.AmTr_v1.0_scaffold00049.124 evm_27.TU.AmTr_v1.0_scaffold00045.329 evm_27.TU.AmTr_v1.0_scaffold00007.40 evm_27.TU.AmTr_v1.0_scaffold00007.212 evm_27.TU.AmTr_v1.0_scaffold00029.338 evm_27.TU.AmTr_v1.0_scaffold00041.87 evm_27.TU.AmTr_v1.0_scaffold00131.30 evm_27.TU.AmTr_v1.0_scaffold00146.2 evm_27.TU.AmTr_v1.0_scaffold00171.54 evm_27.TU.AmTr_v1.0_scaffold00039.53 evm_27.TU.AmTr_v1.0_scaffold00002.354 evm_27.TU.AmTr_v1.0_scaffold00067.14 evm_27.TU.AmTr_v1.0_scaffold00018.66 evm_27.TU.AmTr_v1.0_scaffold00020.11 evm_27.TU.AmTr_v1.0_scaffold00110.84 evm_27.TU.AmTr_v1.0_scaffold00016.367 evm_27.TU.AmTr_v1.0_scaffold01199.1 evm_27.TU.AmTr_v1.0_scaffold00029.3 evm_27.TU.AmTr_v1.0_scaffold00019.461 evm_27.TU.AmTr_v1.0_scaffold00115.7
evm_27.TU.AmTr_v1.0_scaffold00066.252 evm_27.TU.AmTr_v1.0_scaffold00002.230 evm_27.TU.AmTr_v1.0_scaffold00142.23 evm_27.TU.AmTr_v1.0_scaffold00127.31 evm_27.TU.AmTr_v1.0_scaffold00101.58 evm_27.TU.AmTr_v1.0_scaffold00078.17 evm_27.TU.AmTr_v1.0_scaffold00061.73 evm_27.TU.AmTr_v1.0_scaffold00012.43 evm_27.TU.AmTr_v1.0_scaffold00047.193 evm_27.TU.AmTr_v1.0_scaffold00056.130 evm_27.TU.AmTr_v1.0_scaffold00002.81 evm_27.TU.AmTr_v1.0_scaffold00039.183 evm_27.TU.AmTr_v1.0_scaffold00153.34 evm_27.TU.AmTr_v1.0_scaffold00110.3 evm_27.TU.AmTr_v1.0_scaffold00025.170 evm_27.TU.AmTr_v1.0_scaffold00166.41 evm_27.TU.AmTr_v1.0_scaffold00151.15 evm_27.TU.AmTr_v1.0_scaffold00046.92 evm_27.TU.AmTr_v1.0_scaffold00166.40 evm_27.TU.AmTr_v1.0_scaffold00052.4 evm_27.TU.AmTr_v1.0_scaffold00024.250 evm_27.TU.AmTr_v1.0_scaffold00031.98 evm_27.TU.AmTr_v1.0_scaffold00096.22 evm_27.TU.AmTr_v1.0_scaffold00013.279 evm_27.TU.AmTr_v1.0_scaffold00093.55
evm_27.TU.AmTr_v1.0_scaffold00164.29 evm_27.TU.AmTr_v1.0_scaffold00071.82 evm_27.TU.AmTr_v1.0_scaffold00010.17 evm_27.TU.AmTr_v1.0_scaffold00041.145 evm_27.TU.AmTr_v1.0_scaffold00026.3 evm_27.TU.AmTr_v1.0_scaffold00006.53 evm_27.TU.AmTr_v1.0_scaffold00011.70 evm_27.TU.AmTr_v1.0_scaffold00147.42 evm_27.TU.AmTr_v1.0_scaffold00051.91 evm_27.TU.AmTr_v1.0_scaffold00070.118 evm_27.TU.AmTr_v1.0_scaffold00009.115 evm_27.TU.AmTr_v1.0_scaffold00009.215 evm_27.TU.AmTr_v1.0_scaffold00066.125 evm_27.TU.AmTr_v1.0_scaffold00092.44 evm_27.TU.AmTr_v1.0_scaffold00168.27 evm_27.TU.AmTr_v1.0_scaffold00058.147 evm_27.TU.AmTr_v1.0_scaffold00085.71 evm_27.TU.AmTr_v1.0_scaffold00024.163 evm_27.TU.AmTr_v1.0_scaffold00132.24 evm_27.TU.AmTr_v1.0_scaffold00146.64 evm_27.TU.AmTr_v1.0_scaffold00705.1 evm_27.TU.AmTr_v1.0_scaffold00010.12 evm_27.TU.AmTr_v1.0_scaffold00404.1 evm_27.TU.AmTr_v1.0_scaffold00018.105 evm_27.TU.AmTr_v1.0_scaffold00009.426
evm_27.TU.AmTr_v1.0_scaffold00039.212 evm_27.TU.AmTr_v1.0_scaffold00017.213 evm_27.TU.AmTr_v1.0_scaffold00123.7 evm_27.TU.AmTr_v1.0_scaffold00004.260 evm_27.TU.AmTr_v1.0_scaffold00008.91 evm_27.TU.AmTr_v1.0_scaffold00012.249 evm_27.TU.AmTr_v1.0_scaffold00062.222 evm_27.TU.AmTr_v1.0_scaffold00002.176 evm_27.TU.AmTr_v1.0_scaffold00011.125 evm_27.TU.AmTr_v1.0_scaffold00063.58 evm_27.TU.AmTr_v1.0_scaffold00003.230 evm_27.TU.AmTr_v1.0_scaffold00062.17 evm_27.TU.AmTr_v1.0_scaffold00023.107 evm_27.TU.AmTr_v1.0_scaffold01775.1 evm_27.TU.AmTr_v1.0_scaffold00049.276 evm_27.TU.AmTr_v1.0_scaffold00227.3 evm_27.TU.AmTr_v1.0_scaffold00008.34 evm_27.TU.AmTr_v1.0_scaffold00156.16 evm_27.TU.AmTr_v1.0_scaffold00119.33 evm_27.TU.AmTr_v1.0_scaffold00030.73 evm_27.TU.AmTr_v1.0_scaffold00040.125 evm_27.TU.AmTr_v1.0_scaffold00026.70 evm_27.TU.AmTr_v1.0_scaffold00009.395 evm_27.TU.AmTr_v1.0_scaffold00003.300 evm_27.TU.AmTr_v1.0_scaffold00149.45
evm_27.TU.AmTr_v1.0_scaffold00025.379 evm_27.TU.AmTr_v1.0_scaffold00015.36 evm_27.TU.AmTr_v1.0_scaffold00015.116 evm_27.TU.AmTr_v1.0_scaffold00052.115 evm_27.TU.AmTr_v1.0_scaffold00160.5 evm_27.TU.AmTr_v1.0_scaffold00044.24 evm_27.TU.AmTr_v1.0_scaffold00221.5 evm_27.TU.AmTr_v1.0_scaffold00007.190 evm_27.TU.AmTr_v1.0_scaffold00030.99 evm_27.TU.AmTr_v1.0_scaffold00018.98 evm_27.TU.AmTr_v1.0_scaffold00101.57 evm_27.TU.AmTr_v1.0_scaffold00122.48 evm_27.TU.AmTr_v1.0_scaffold00060.111 evm_27.TU.AmTr_v1.0_scaffold00151.9 evm_27.TU.AmTr_v1.0_scaffold00024.162 evm_27.TU.AmTr_v1.0_scaffold00138.51 evm_27.TU.AmTr_v1.0_scaffold00002.21 evm_27.TU.AmTr_v1.0_scaffold00063.41 evm_27.TU.AmTr_v1.0_scaffold00019.364 evm_27.TU.AmTr_v1.0_scaffold00029.228 evm_27.TU.AmTr_v1.0_scaffold00559.1 evm_27.TU.AmTr_v1.0_scaffold00027.134 evm_27.TU.AmTr_v1.0_scaffold00105.4 evm_27.TU.AmTr_v1.0_scaffold00053.44 evm_27.TU.AmTr_v1.0_scaffold00034.116
evm_27.TU.AmTr_v1.0_scaffold00114.5 evm_27.TU.AmTr_v1.0_scaffold00056.11 evm_27.TU.AmTr_v1.0_scaffold00135.8 evm_27.TU.AmTr_v1.0_scaffold00063.68 evm_27.TU.AmTr_v1.0_scaffold00045.262 evm_27.TU.AmTr_v1.0_scaffold00057.175 evm_27.TU.AmTr_v1.0_scaffold00088.51 evm_27.TU.AmTr_v1.0_scaffold00014.61 evm_27.TU.AmTr_v1.0_scaffold00005.164 evm_27.TU.AmTr_v1.0_scaffold00048.87 evm_27.TU.AmTr_v1.0_scaffold00175.38 evm_27.TU.AmTr_v1.0_scaffold00031.4 evm_27.TU.AmTr_v1.0_scaffold00180.25 evm_27.TU.AmTr_v1.0_scaffold00154.17 evm_27.TU.AmTr_v1.0_scaffold00186.20 evm_27.TU.AmTr_v1.0_scaffold00045.289 evm_27.TU.AmTr_v1.0_scaffold00027.59 evm_27.TU.AmTr_v1.0_scaffold00011.147 evm_27.TU.AmTr_v1.0_scaffold00010.96 evm_27.TU.AmTr_v1.0_scaffold00007.202 evm_27.TU.AmTr_v1.0_scaffold00002.300 evm_27.TU.AmTr_v1.0_scaffold00067.93 evm_27.TU.AmTr_v1.0_scaffold00003.179 evm_27.TU.AmTr_v1.0_scaffold00036.63 evm_27.TU.AmTr_v1.0_scaffold00040.292
evm_27.TU.AmTr_v1.0_scaffold00066.137 evm_27.TU.AmTr_v1.0_scaffold00018.99 evm_27.TU.AmTr_v1.0_scaffold00129.90 evm_27.TU.AmTr_v1.0_scaffold00040.166 evm_27.TU.AmTr_v1.0_scaffold00041.86 evm_27.TU.AmTr_v1.0_scaffold00041.63 evm_27.TU.AmTr_v1.0_scaffold00003.345 evm_27.TU.AmTr_v1.0_scaffold00004.108 evm_27.TU.AmTr_v1.0_scaffold00046.167 evm_27.TU.AmTr_v1.0_scaffold00024.171 evm_27.TU.AmTr_v1.0_scaffold00056.110 evm_27.TU.AmTr_v1.0_scaffold00099.65 evm_27.TU.AmTr_v1.0_scaffold00062.125 evm_27.TU.AmTr_v1.0_scaffold00148.17 evm_27.TU.AmTr_v1.0_scaffold00066.253 evm_27.TU.AmTr_v1.0_scaffold00033.36 evm_27.TU.AmTr_v1.0_scaffold00026.48 evm_27.TU.AmTr_v1.0_scaffold00013.110 evm_27.TU.AmTr_v1.0_scaffold00019.459 evm_27.TU.AmTr_v1.0_scaffold00042.2 evm_27.TU.AmTr_v1.0_scaffold00029.32 evm_27.TU.AmTr_v1.0_scaffold00146.43 evm_27.TU.AmTr_v1.0_scaffold00103.111 evm_27.TU.AmTr_v1.0_scaffold00076.27 evm_27.TU.AmTr_v1.0_scaffold00092.117
evm_27.TU.AmTr_v1.0_scaffold00079.21 evm_27.TU.AmTr_v1.0_scaffold03448.1 evm_27.TU.AmTr_v1.0_scaffold00055.103 evm_27.TU.AmTr_v1.0_scaffold00029.255 evm_27.TU.AmTr_v1.0_scaffold00003.227 evm_27.TU.AmTr_v1.0_scaffold00088.112 evm_27.TU.AmTr_v1.0_scaffold00048.97 evm_27.TU.AmTr_v1.0_scaffold00041.203 evm_27.TU.AmTr_v1.0_scaffold00043.18 evm_27.TU.AmTr_v1.0_scaffold00130.49 evm_27.TU.AmTr_v1.0_scaffold00009.250 evm_27.TU.AmTr_v1.0_scaffold00165.13 evm_27.TU.AmTr_v1.0_scaffold00033.180 evm_27.TU.AmTr_v1.0_scaffold00023.12 evm_27.TU.AmTr_v1.0_scaffold00095.43 evm_27.TU.AmTr_v1.0_scaffold00046.12 evm_27.TU.AmTr_v1.0_scaffold00017.202 evm_27.TU.AmTr_v1.0_scaffold00001.474 evm_27.TU.AmTr_v1.0_scaffold00013.219 evm_27.TU.AmTr_v1.0_scaffold00018.168 evm_27.TU.AmTr_v1.0_scaffold00003.456 evm_27.TU.AmTr_v1.0_scaffold00002.184 evm_27.TU.AmTr_v1.0_scaffold00039.112 evm_27.TU.AmTr_v1.0_scaffold00016.364 evm_27.TU.AmTr_v1.0_scaffold00001.392
evm_27.TU.AmTr_v1.0_scaffold00010.122 evm_27.TU.AmTr_v1.0_scaffold00036.16 evm_27.TU.AmTr_v1.0_scaffold00003.314 evm_27.TU.AmTr_v1.0_scaffold00078.122 evm_27.TU.AmTr_v1.0_scaffold00079.102 evm_27.TU.AmTr_v1.0_scaffold00020.33 evm_27.TU.AmTr_v1.0_scaffold04275.2 evm_27.TU.AmTr_v1.0_scaffold00125.8 evm_27.TU.AmTr_v1.0_scaffold00024.103 evm_27.TU.AmTr_v1.0_scaffold00109.70 evm_27.TU.AmTr_v1.0_scaffold00079.59 evm_27.TU.AmTr_v1.0_scaffold00045.291 evm_27.TU.AmTr_v1.0_scaffold00095.50 evm_27.TU.AmTr_v1.0_scaffold00016.322 evm_27.TU.AmTr_v1.0_scaffold00010.298 evm_27.TU.AmTr_v1.0_scaffold00199.5 evm_27.TU.AmTr_v1.0_scaffold00050.26 evm_27.TU.AmTr_v1.0_scaffold00032.15 evm_27.TU.AmTr_v1.0_scaffold00041.276 evm_27.TU.AmTr_v1.0_scaffold00067.161 evm_27.TU.AmTr_v1.0_scaffold00002.446 evm_27.TU.AmTr_v1.0_scaffold00026.128 evm_27.TU.AmTr_v1.0_scaffold00045.184 evm_27.TU.AmTr_v1.0_scaffold00110.89 evm_27.TU.AmTr_v1.0_scaffold00048.29
